Cytoskeleton organisation > microfilament network > actin polymerisation
Marchantia polymorpha, MapMan bin assignment (MapMan store resource 538)

Identifier: 20.2.2
Parent bin: Cytoskeleton organisation > microfilament network
Child terms with annotated genes: Cytoskeleton organisation > microfilament network > actin polymerisation > Arp2/3 actin polymerization initiation complex (8); Cytoskeleton organisation > microfilament network > actin polymerisation > SCAR/WAVE ARP2/3-activating complex (5); Cytoskeleton organisation > microfilament network > actin polymerisation > profilin actin nucleation protein (2); Cytoskeleton organisation > microfilament network > actin polymerisation > fimbrin actin-crosslinking factor (1); Cytoskeleton organisation > microfilament network > actin polymerisation > villin actin-crosslinking factor (2); Cytoskeleton organisation > microfilament network > actin polymerisation > formin actin filament elongation factor activities (4); Cytoskeleton organisation > microfilament network > actin polymerisation > actin capping protein heterodimer (2); Cytoskeleton organisation > microfilament network > actin polymerisation > actin-depolymerizing factor (ADF) (4)

Cytoskeleton organisation > microfilament network > actin polymerisation > Arp2/3 actin polymerization initiation complex (8):
- mapoly0002s0013
- mapoly0006s0266
- mapoly0006s0298
- mapoly0019s0138
- mapoly0060s0011
- mapoly0090s0056
- mapoly0116s0052
- mapoly0121s0042

Cytoskeleton organisation > microfilament network > actin polymerisation > SCAR/WAVE ARP2/3-activating complex (5):
mapoly0087s0075, mapoly0024s0078, mapoly0132s0041, mapoly0078s0045, mapoly0106s0026

Cytoskeleton organisation > microfilament network > actin polymerisation > profilin actin nucleation protein (2):
mapoly0047s0045 mapoly0013s0121

Cytoskeleton organisation > microfilament network > actin polymerisation > fimbrin actin-crosslinking factor (1):
mapoly0002s0131

Cytoskeleton organisation > microfilament network > actin polymerisation > villin actin-crosslinking factor (2):
mapoly0061s0057, mapoly0156s0006

Cytoskeleton organisation > microfilament network > actin polymerisation > formin actin filament elongation factor activities (4):
- mapoly0063s0047
- mapoly0178s0012
- mapoly0138s0020
- mapoly0133s0047

Cytoskeleton organisation > microfilament network > actin polymerisation > actin capping protein heterodimer (2):
mapoly0002s0253 mapoly0006s0028

Cytoskeleton organisation > microfilament network > actin polymerisation > actin-depolymerizing factor (ADF) (4):
mapoly0001s0106, mapoly0026s0075, mapoly0030s0115, mapoly0149s0023
